A KEGG organism pathway
Organism: Streptomyces solicathayae (Prokaryotes > Bacteria > Actinomycetota > Streptomyces)
The steps and any description are KEGG's general ones. This genome's genes are matched to them by orthology.
Only part of this genome's gene assignments is listed here.

Reactions
  3-Hydroxy-L-kynurenine => 3-Hydroxyanthranilate. 3-Hydroxy-L-kynurenine + H2O <=> 3-Hydroxyanthranilate + L-Alanine (R02668, EC 3.7.1.3). Catalysed by kynureninase: kynU (R2D22_17295).
  3-Hydroxyanthranilate => Cinnavalininate. 2 3-Hydroxyanthranilate + 4 Oxygen <=> Cinnavalininate + 2 Superoxide + 2 Hydrogen peroxide + 2 H+ (R02670, EC 1.11.1.21, 1.11.1.6). Catalysed by catalase: R2D22_07580; catalase-peroxidase: katG (R2D22_05170), katG (R2D22_05770).
  Indole-3-acetaldehyde => Indole-3-acetate. Indole-3-acetaldehyde + NAD+ + H2O <=> Indole-3-acetate + NADH + H+ (R02678, EC 1.2.1.3). Catalysed by aldehyde dehydrogenase (NAD+): R2D22_16720.
  L-Formylkynurenine => Formylanthranilate. L-Formylkynurenine + H2O <=> Formylanthranilate + L-Alanine (R03936, EC 3.7.1.3). Catalysed by kynureninase: kynU.
  L-Kynurenine => Anthranilate. L-Kynurenine + H2O <=> Anthranilate + L-Alanine (R00987, EC 3.7.1.3). Catalysed by kynureninase: kynU.
  2-Oxoadipate => Glutaryl-CoA. 2-Oxoadipate + CoA + NAD+ <=> Glutaryl-CoA + CO2 + NADH + H+ (R01933, EC 1.2.1.-). Catalysed by dihydrolipoyl dehydrogenase: lpdA (R2D22_18810), lpdA (R2D22_26780).
  Acetoacetyl-CoA => Acetyl-CoA. 2 Acetyl-CoA <=> CoA + Acetoacetyl-CoA (R00238, EC 2.3.1.9). Catalysed by acetyl-CoA C-acetyltransferase: R2D22_34510.
  5-Hydroxyindoleacetaldehyde => 5-Hydroxyindoleacetate. 5-Hydroxyindoleacetaldehyde + NAD+ + H2O <=> 5-Hydroxyindoleacetate + H+ + NADH (R04903, EC 1.2.1.3). Catalysed by aldehyde dehydrogenase (NAD+): R2D22_16720.

The pathway described above: Tryptophan metabolism - Streptomyces solicathayae
KEGG pathway ssli00380
Class: Metabolism > Amino acid metabolism
